Organism: Pantoea alhagi. Proteins placed by automatic annotation (unreviewed entries).

Sub-pathway: N-formimidoyl-L-glutamate from L-histidine
Step 1 of 3: histidine ammonia-lyase (EC 4.3.1.3). Genes: hutH (B1H58_12630, A0A1W6B6Q7)
  L-histidine = trans-urocanate + NH4(+) [RHEA:21232]
Step 2 of 3: urocanate hydratase (EC 4.2.1.49). Genes: hutU (B1H58_12635, A0A1W6B6U8)
  4-imidazolone-5-propanoate = trans-urocanate + H2O [RHEA:13101]
Step 3 of 3: imidazolonepropionase (EC 3.5.2.7). Genes: hutI (B1H58_12650, A0A1W6B6R2)
  4-imidazolone-5-propanoate + H2O = N-formimidoyl-L-glutamate [RHEA:23660]

Sub-pathway: L-glutamate from N-formimidoyl-L-glutamate (hydrolase route)
Step 1 of 1: formimidoylglutamase (EC 3.5.3.8). Genes: hutG (B1H58_12645, A0A1W6B6V2)
  N-formimidoyl-L-glutamate + H2O = formamide + L-glutamate [RHEA:22492]

Pathway: L-histidine degradation into L-glutamate (amino-acid degradation) in Pantoea alhagi.
